Pathway: Bacterial secretion system - Streptomyces spinosirectus
KEGG pathway sspn03070
Organism: Streptomyces spinosirectus (Prokaryotes > Bacteria > Actinomycetota > Streptomyces)
Genes are placed on KEGG's reference pathway by orthology. The organism may not use every step.
Class: Environmental Information Processing > Membrane transport

Gram-negative bacteria secrete a wide range of proteins whose functions include biogenesis of organelles, such as pilli and flagella, nutrient acquisition, virulence, and efflux of drugs and other toxins. Six distinct secretion systems have been shown to mediate protein export through the inner and outer membranes of Gram-negative bacteria. These pathways are highly conserved throughout the Gram-negative bacterial species. In Gram-positive bacteria, secreted proteins are commonly translocated across the single membrane by the Sec pathway or the two-arginine (Tat) pathway.

## Genes
  secD (LXH13_07495): protein translocase subunit SecD [K03072]
  secF (LXH13_07490): protein translocase subunit SecF [K03074]
  secE (LXH13_17485): preprotein translocase subunit SecE [K03073]
  secG (LXH13_10105): preprotein translocase subunit SecG [K03075]
  secY (LXH13_17300): preprotein translocase subunit SecY [K03076]
  yajC (LXH13_07500): preprotein translocase subunit YajC [K03210]
  LXH13_15830: YidC/Oxa1 family membrane protein insertase [K03217]
  yidC (LXH13_20595): membrane protein insertase YidC [K03217]
  secA (LXH13_24740): preprotein translocase subunit SecA [K03070; EC 7.4.2.8]
  ftsY (LXH13_28350): signal recognition particle-docking protein FtsY [K03110]
  ffh (LXH13_28380): signal recognition particle protein [K03106; EC 3.6.5.4]
  tatA (LXH13_08160): Sec-independent protein translocase subunit TatA [K03116]
  LXH13_26165: sec-independent translocase [K03117]
  tatC (LXH13_08155): twin-arginine translocase subunit TatC [K03118]
